AGORA2 Peptoniphilus harei ACS 146 V Sch2b: Butanoate metabolism
Organism: Peptoniphilus harei ACS 146 V Sch2b
12 reactions and 1 gene.
Reactions are grouped by the subsystem they have in other AGORA2 strains.

1. 2-hydroxyglutarate dehydrogenase (2HYDOGDH), EC 1.1.99.2
   2-Oxoglutarate + H+ + NADH ⇌ 2-hydroxyglutarate + NAD+  (cytoplasm)

2. (E)-Glutaconate CoA-transferase (2-hydroxyglutarate) (2HYDOGCOAT), EC 2.8.3.12
   2-hydroxyglutarate + Acetyl-CoA + H+ ⇌ 2-hydroxyglutaryl-CoA + Acetate  (cytoplasm)

3. 2-hydroxyglutaryl-CoA dehydratase (2HYDOGCOAD)
   2-hydroxyglutaryl-CoA → Glutaconoyl-CoA + H2O  (cytoplasm)

4. Glutaconyl-CoA decarboxylase (GLUTACCOADC), EC 4.1.1.70
   Glutaconoyl-CoA [cytoplasm] + Sodium [cytoplasm] → crotonoyl-CoA(4-) [cytoplasm] + CO2 [cytoplasm] + Sodium [extracellular]

5. acyl-CoA dehydrogenase (butanoyl-CoA) (ACOAD1i)
   crotonoyl-CoA(4-) + H+ + NADH → Butanoyl-CoA + NAD+  (cytoplasm)

6. Butyryl-CoA:acetate CoA-transferase (BTCOAACCOAT), EC 2.8.3.8
   Acetate + Butanoyl-CoA → Acetyl-CoA + Butyrate  (cytoplasm)

7. (E)-Glutaconate CoA-transferase (glutarate) (GLUTARCOAT), EC 2.8.3.12
   Acetyl-CoA + Glutarate ⇌ Acetate + glutaryl-CoA(5-)  (cytoplasm)

8. Glutaryl-CoA dehydrogenase (GLUTCOADH), EC 1.3.99.32
   FAD + glutaryl-CoA(5-) + H+ → FADH2 + Glutaconoyl-CoA  (cytoplasm)

9. Conversion of crotonoyl-CoA to butyryl-CoA by Bcd-Etf complex (BTCOADH)
   crotonoyl-CoA(4-) + Oxidized ferredoxin + 2 H+ + 2 NADH ⇌ Butanoyl-CoA + Reduced ferredoxin + 2 NAD+  (cytoplasm)

10. Ferredoxin:NAD oxidoreductase, generating a proton motive force (FDNADOX_H), EC 1.18.1.3
   Reduced ferredoxin [cytoplasm] + NAD+ [cytoplasm] ⇌ Oxidized ferredoxin [cytoplasm] + H+ [extracellular] + NADH [cytoplasm]

11. acetoacetyl-CoA reductase reversible (PHPB2i)
   Acetoacetyl-CoA + H+ + NADPH → (S)-3-hydroxybutanoyl-CoA(4-) + NADP+  (cytoplasm)
   Genes: g.3675.peg.780 or g.3675.peg.780

12. (S)-3-Hydroxybutanoyl-coa[c] 3-epimerase (3HBCOAE), EC 5.1.2.3
   (S)-3-hydroxybutanoyl-CoA(4-) ⇌ (R)-3-hydroxybutanoyl-CoA(4-)  (cytoplasm)